scopoletin biosynthesis

Organism: Zea mays Oh7B
Source: MaizeGDB_E2P2_Oh7B E2P2 pathway table (computationally predicted pathway/genome database)

Steps:
1. S-adenosyl-L-methionine + (E)-caffeoyl-CoA => H+ + feruloyl-CoA + S-adenosyl-L-homocysteine (EC 2.1.1.104; CAFFEOYL-COA-O-METHYLTRANSFERASE-RXN)
   enzyme: caffeoyl-CoA O-methyltransferase, encoded by Zm00038ab103890, Zm00038ab202570, Zm00038ab202580, Zm00038ab268600, Zm00038ab277880, Zm00038ab391400, Zm00038ab426390
2. feruloyl-CoA + 2-oxoglutarate + dioxygen => 6'-hydroxyferuloyl-CoA + succinate + CO2 (EC 1.14.11; RXN-12349)
   no enzyme is linked to this step in the database
3. 6'-hydroxyferuloyl-CoA => scopoletin + coenzyme A (RXN-12350; spontaneous)

Genes (7): Zm00038ab103890, Zm00038ab202570, Zm00038ab202580, Zm00038ab268600, Zm00038ab277880, Zm00038ab391400, Zm00038ab426390

Identifier: PWY-6792
Pathway class: Coumarins Biosynthesis
Linked pathways: (E)-caffeoyl-CoA -> phenylpropanoid biosynthesis
Evidence in the reference record: experimental
References: PMID 18547395

Summary (from the reference record of this pathway):
Scopoletin (7-hydroxy-6-methoxy coumarin) is a hydroxycoumarin. It is found in a number of plant species including Arabidopsis, cassava, sweet potato, sunflower, cotton and tobacco [PMID 19004461, 18547395]. Scopoletin is thought to be involved in plant defense responses. In tobacco, accumulation of scopoletin was shown to strongly correlate with tobacco mosaic virus-induced localized acquired resistance [PMID 12060240]. Scopoletin was indicated to have many pharmacological effects as well, such as antidepressant [PMID 20599906], anti-arthritic [PMID 21078410], anti-gastro-esophageal inflammatory [PMID 21163341], potential in ameliorate insulin resistance [PMID 20886413], and potential in treatment of hypertriglyceridemia [PMID 17786283]. In addition, it was also shown to have antitermite activity [PMID 20563628]. The biosynthesis pathway leading to scopoletin in plants is still largely unclear. Genetic and biochemical evidence in Arabidopsis supports that, in this plant, scopoletin is derived from feruloyl-CoA, not ferulate [PMID 18547395] as previously thought. A 2-oxoglutarate-dependent dioxygenase is responsible for the ortho-hydroxylation of feruloyl-CoA, an important branch point from lignin biosynthesis. Ortho-hydroxylation of the feruloyl-CoA aromatic ring is followed by trans-cis isomerization of the side chain, and subsequent lactonization to close the ring and yield scopoletin. The mechanism of the E-Z isomerization step in the biosynthesis of coumarins varies between genera or even species, for being either light-dependent photoisomerization or light-independent enzyme catalyzed isomerization [PMID 19004461]. It is not clear what mechanism is involved in the above depicted scopoletin biosynthesis pathway in Arabidopsis.
